# Nucleotide excision repair - Streptomyces microflavus
KEGG pathway sfi03420
Organism: Streptomyces microflavus (Prokaryotes > Bacteria > Actinomycetota > Streptomyces)
Projected from a reference pathway through KEGG orthologs, so not all of it need apply to this organism.
Class: Genetic Information Processing > Replication and repair

Nucleotide excision repair (NER) is a mechanism to recognize and repair bulky DNA damage caused by compounds, environmental carcinogens, and exposure to UV-light. In humans hereditary defects in the NER pathway are linked to at least three diseases: xeroderma pigmentosum (XP), Cockayne syndrome (CS), and trichothiodystrophy (TTD). The repair of damaged DNA involves at least 30 polypeptides within two different sub-pathways of NER known as transcription-coupled repair (TCR-NER) and global genome repair (GGR-NER). TCR refers to the expedited repair of lesions located in the actively transcribed strand of genes by RNA polymerase II (RNAP II). In GGR-NER the first step of damage recognition involves XPC-hHR23B complex together with XPE complex (in prokaryotes, uvrAB complex). The following steps of GGR-NER and TCR-NER are similar.

Genes:
* SFUL_2713: Transcriptional-repair coupling factor [K03723; EC 5.6.2.4]
* SFUL_6736: excinuclease ABC subunit A [K03701]
* SFUL_1514: Excinuclease ABC subunit A [K03701]
* SFUL_1520: UvrABC system protein B [K03702]
* SFUL_1509: UvrABC system protein C [K03703]
* SFUL_4995: ATP-dependent DNA helicase [K03657; EC 5.6.2.4]
* SFUL_4999: ATP-dependent DNA helicase [K03657; EC 5.6.2.4]
* SFUL_4601: ATP-dependent DNA helicase PcrA [K03657; EC 5.6.2.4]
* SFUL_1548: DNA polymerase I [K02335; EC 2.7.7.7]
* SFUL_6358: DNLJ1 DNA ligase 1 [K01972; EC 6.5.1.2]
* SFUL_5350: DNLJ2 DNA ligase 2 [K01972; EC 6.5.1.2]
* SFUL_4144: DNA helicase [K10843; EC 5.6.2.4]
